One subsystem of Gut microbiome atlas model msp_0034, a genome-scale metabolic model of [Faecalibacterium] sp. CAG:74 (metagenomic species pangenome msp_0034): 163 reactions.
The model file names no subsystems; reactions are grouped by the subsystem or pathway that their identifiers have in BiGG, VMH, KEGG or MetaCyc, so a group may be only a fragment of its pathway.

- Cl- [boundary] <=> Cl- [cytosol]. t_Cl, no gene assigned.
- Sulfate [boundary] <=> Sulfate [cytosol]. t_Sulfate, no gene assigned.
- Cu2+ [boundary] <=> Cu2+ [cytosol]. t_Cu2+, no gene assigned.
- Mg [boundary] <=> Mg [cytosol]. t_Mg, no gene assigned.
- Ca2+ [boundary] <=> Ca2+ [cytosol]. t_Ca2+, no gene assigned.
- NH3 [boundary] <=> NH3 [cytosol]. t_NH3, no gene assigned.
- H2O [boundary] <=> H2O [cytosol]. t_H2O, no gene assigned.
- Biomass [boundary] <=> Biomass [cytosol]. t_Biomass, no gene assigned.
- D-Lactate [boundary] <=> D-Lactate [cytosol]. t_D-Lactate, no gene assigned.
- Ethanol [boundary] <=> Ethanol [cytosol]. t_Ethanol, no gene assigned.
- Formate [boundary] <=> Formate [cytosol]. t_Formate, no gene assigned.
- H2 [boundary] <=> H2 [cytosol]. t_H2, no gene assigned.
- Nitrite [boundary] <=> Nitrite [cytosol]. t_Nitrite, no gene assigned.
- Phosphate [boundary] <=> Phosphate [cytosol]. t_Phosphate, no gene assigned.
- Propionate [boundary] <=> Propionate [cytosol]. t_Propionate, no gene assigned.
- O2 [boundary] <=> O2 [cytosol]. t_O2, no gene assigned.
- D-Glucose [boundary] <=> D-Glucose [cytosol]. t_D-Glucose, no gene assigned.
- CO2 [boundary] <=> CO2 [cytosol]. t_CO2, no gene assigned.
- Acetate [boundary] <=> Acetate [cytosol]. t_Acetate, no gene assigned.
- Succinate [boundary] <=> Succinate [cytosol]. t_Succinate, no gene assigned.
- (S,S)-2,3-Butanediol [boundary] <=> (S,S)-2,3-Butanediol [cytosol]. t_(S,S)-2,3-Butanediol, no gene assigned.
- H2S [boundary] <=> H2S [cytosol]. t_H2S, no gene assigned.
- Fe2+ [boundary] <=> Fe2+ [cytosol]. t_Fe2, no gene assigned.
- fe3 [boundary] <=> fe3 [cytosol]. t_fe3, no gene assigned.
- Acetaldehyde [boundary] <=> Acetaldehyde [cytosol]. t_Acetaldehyde, no gene assigned.
- Adenosine [boundary] <=> Adenosine [cytosol]. t_Adenosine, no gene assigned.
- AMP [boundary] <=> AMP [cytosol]. t_AMP, no gene assigned.
- Amylotriose [boundary] <=> Amylotriose [cytosol]. t_Amylotriose, no gene assigned.
- BIOT [boundary] <=> BIOT [cytosol]. t_BIOT, no gene assigned.
- Choline [boundary] <=> Choline [cytosol]. t_Choline, no gene assigned.
- Cytidine [boundary] <=> Cytidine [cytosol]. t_Cytidine, no gene assigned.
- Cytosine [boundary] <=> Cytosine [cytosol]. t_Cytosine, no gene assigned.
- D-Alanine [boundary] <=> D-Alanine [cytosol]. t_DAlanine, no gene assigned.
- Deoxyadenosine [boundary] <=> Deoxyadenosine [cytosol]. t_Deoxyadenosine, no gene assigned.
- Deoxycytidine [boundary] <=> Deoxycytidine [cytosol]. t_Deoxycytidine, no gene assigned.
- Deoxyguanosine [boundary] <=> Deoxyguanosine [cytosol]. t_Deoxyguanosine, no gene assigned.
- Deoxyinosine [boundary] <=> Deoxyinosine [cytosol]. t_Deoxyinosine, no gene assigned.
- Deoxyuridine [boundary] <=> Deoxyuridine [cytosol]. t_Deoxyuridine, no gene assigned.
- D-Ribose [boundary] <=> D-Ribose [cytosol]. t_DRibose, no gene assigned.
- D-Serine [boundary] <=> D-Serine [cytosol]. t_DSerine, no gene assigned.
- GLUM [boundary] <=> GLUM [cytosol]. t_GLUM, no gene assigned.
- Glycerol [boundary] <=> Glycerol [cytosol]. t_Glycerol, no gene assigned.
- GSH [boundary] <=> GSH [cytosol]. t_GSH, no gene assigned.
- Guanine [boundary] <=> Guanine [cytosol]. t_Guanine, no gene assigned.
- H2S2O3 [boundary] <=> H2S2O3 [cytosol]. t_H2S2O3, no gene assigned.
- Heme [boundary] <=> Heme [cytosol]. t_Heme, no gene assigned.
- Homocysteine [boundary] <=> Homocysteine [cytosol]. t_Homocysteine, no gene assigned.
- HYXN [boundary] <=> HYXN [cytosol]. t_HYXN, no gene assigned.
- Inosine [boundary] <=> Inosine [cytosol]. t_Inosine, no gene assigned.
- LACT [boundary] <=> LACT [cytosol]. t_LACT, no gene assigned.
- L-Alanine [boundary] <=> L-Alanine [cytosol]. t_LAlanine, no gene assigned.
- L-Arabinose [boundary] <=> L-Arabinose [cytosol]. t_LArabinose, no gene assigned.
- L-Arginine [boundary] <=> L-Arginine [cytosol]. t_LArginine, no gene assigned.
- L-Asparagine [boundary] <=> L-Asparagine [cytosol]. t_LAsparagine, no gene assigned.
- L-Aspartate [boundary] <=> L-Aspartate [cytosol]. t_LAspartate, no gene assigned.
- L-Cysteine [boundary] <=> L-Cysteine [cytosol]. t_LCysteine, no gene assigned.
- L-Glutamate [boundary] <=> L-Glutamate [cytosol]. t_LGlutamate, no gene assigned.
- L-Glutamine [boundary] <=> L-Glutamine [cytosol]. t_LGlutamine, no gene assigned.
- L-Histidine [boundary] <=> L-Histidine [cytosol]. t_LHistidine, no gene assigned.
- L-Inositol [boundary] <=> L-Inositol [cytosol]. t_LInositol, no gene assigned.
- L-Isoleucine [boundary] <=> L-Isoleucine [cytosol]. t_LIsoleucine, no gene assigned.
- L-Leucine [boundary] <=> L-Leucine [cytosol]. t_LLeucine, no gene assigned.
- L-Lysine [boundary] <=> L-Lysine [cytosol]. t_LLysine, no gene assigned.
- L-Methionine [boundary] <=> L-Methionine [cytosol]. t_LMethionine, no gene assigned.
- L-Phenylalanine [boundary] <=> L-Phenylalanine [cytosol]. t_LPhenylalanine, no gene assigned.
- L-Threonine [boundary] <=> L-Threonine [cytosol]. t_LThreonine, no gene assigned.
- L-Tryptophan [boundary] <=> L-Tryptophan [cytosol]. t_LTryptophan, no gene assigned.
- L-Tyrosine [boundary] <=> L-Tyrosine [cytosol]. t_LTyrosine, no gene assigned.
- L-Valine [boundary] <=> L-Valine [cytosol]. t_LValine, no gene assigned.
- Maltose [boundary] <=> Maltose [cytosol]. t_Maltose, no gene assigned.
- Niacin [boundary] <=> Niacin [cytosol]. t_Niacin, no gene assigned.
- Ornithine [boundary] <=> Ornithine [cytosol]. t_Ornithine, no gene assigned.
- PPi [boundary] <=> PPi [cytosol]. t_PPi, no gene assigned.
- Pyridoxol [boundary] <=> Pyridoxol [cytosol]. t_Pyridoxol, no gene assigned.
- XAN [boundary] <=> XAN [cytosol]. t_XAN, no gene assigned.
- (R)-3-Hydroxybutanoate [boundary] <=> (R)-3-Hydroxybutanoate [cytosol]. t_(R)3Hydroxybutanoate, no gene assigned.
- 1,3-Propanediol [boundary] <=> 1,3-Propanediol [cytosol]. t_1,3Propanediol, no gene assigned.
- 5'-Deoxyadenosine [boundary] <=> 5'-Deoxyadenosine [cytosol]. t_5Deoxyadenosine, no gene assigned.
- Acetoacetate [boundary] <=> Acetoacetate [cytosol]. t_Acetoacetate, no gene assigned.
- Calomide [boundary] <=> Calomide [cytosol]. t_Calomide, no gene assigned.
- Carnosine [boundary] <=> Carnosine [cytosol]. t_Carnosine, no gene assigned.
- Cbl [boundary] <=> Cbl [cytosol]. t_Cbl, no gene assigned.
- Citrate [boundary] <=> Citrate [cytosol]. t_Citrate, no gene assigned.
- Cys-Gly [boundary] <=> Cys-Gly [cytosol]. t_CysGly, no gene assigned.
- Dulcose [boundary] <=> Dulcose [cytosol]. t_Dulcose, no gene assigned.
- Glycine [boundary] <=> Glycine [cytosol]. t_Glycine, no gene assigned.
- Glycolaldehyde [boundary] <=> Glycolaldehyde [cytosol]. t_Glycolaldehyde, no gene assigned.
- L-Proline [boundary] <=> L-Proline [cytosol]. t_LProline, no gene assigned.
- Maltohexaose [boundary] <=> Maltohexaose [cytosol]. t_Maltohexaose, no gene assigned.
- Methanol [boundary] <=> Methanol [cytosol]. t_Methanol, no gene assigned.
- N-Acetyl-D-glucosamine [boundary] <=> N-Acetyl-D-glucosamine [cytosol]. t_NAcetylDglucosamine, no gene assigned.
- PM [boundary] <=> PM [cytosol]. t_PM, no gene assigned.
- Putrescine [boundary] <=> Putrescine [cytosol]. t_Putrescine, no gene assigned.
- Pyridoxal [boundary] <=> Pyridoxal [cytosol]. t_Pyridoxal, no gene assigned.
- Riboflavin [boundary] <=> Riboflavin [cytosol]. t_Riboflavin, no gene assigned.
- Sorbitol [boundary] <=> Sorbitol [cytosol]. t_Sorbitol, no gene assigned.
- Spermidine [boundary] <=> Spermidine [cytosol]. t_Spermidine, no gene assigned.
- Sucrose [boundary] <=> Sucrose [cytosol]. t_Sucrose, no gene assigned.
- Taurine [boundary] <=> Taurine [cytosol]. t_Taurine, no gene assigned.
- Thiamin [boundary] <=> Thiamin [cytosol]. t_Thiamin, no gene assigned.
- Thymidine [boundary] <=> Thymidine [cytosol]. t_Thymidine, no gene assigned.
- Thyminose [boundary] <=> Thyminose [cytosol]. t_Thyminose, no gene assigned.
- TRHL [boundary] <=> TRHL [cytosol]. t_TRHL, no gene assigned.
- Uracil [boundary] <=> Uracil [cytosol]. t_Uracil, no gene assigned.
- Uridine [boundary] <=> Uridine [cytosol]. t_Uridine, no gene assigned.
- Mn2+ [boundary] <=> Mn2+ [cytosol]. t_Mn2+, no gene assigned.
- Formaldehyde [boundary] <=> Formaldehyde [cytosol]. t_Formaldehyde, no gene assigned.
- Fumarate [boundary] <=> Fumarate [cytosol]. t_Fumarate, no gene assigned.
- Oxidized glutathione [boundary] <=> Oxidized glutathione [cytosol]. t_Oxidized glutathione, no gene assigned.
- Adenine [boundary] <=> Adenine [cytosol]. t_Adenine, no gene assigned.
- Nicotinamide [boundary] <=> Nicotinamide [cytosol]. t_Nicotinamide, no gene assigned.
- Co2+ [boundary] <=> Co2+ [cytosol]. t_Co2+, no gene assigned.
- D-Glutamate [boundary] <=> D-Glutamate [cytosol]. t_D-Glutamate, no gene assigned.
- Nitrate [boundary] <=> Nitrate [cytosol]. t_Nitrate, no gene assigned.
- Chorismate [boundary] <=> Chorismate [cytosol]. t_Chorismate, no gene assigned.
- Folate [boundary] <=> Folate [cytosol]. t_Folate, no gene assigned.
- N-Acetyl-D-mannosamine [boundary] <=> N-Acetyl-D-mannosamine [cytosol]. t_N-Acetyl-D-mannosamine, no gene assigned.
- Siroheme [boundary] <=> Siroheme [cytosol]. t_Siroheme, no gene assigned.
- Selenate [boundary] <=> Selenate [cytosol]. t_Selenate, no gene assigned.
- Menaquinone 7 [boundary] <=> Menaquinone 7 [cytosol]. t_Menaquinone 7, no gene assigned.
- NADH [cytosol] + 5 H+ [cytosol] + Menaquinone 7 [cytosol] => NAD [cytosol] + mql7 [cytosol] + 4 H+ [extracellularC]. NADH dehydrogenase (menaquinone-7 & 4 protons) (EC 1.6.5.3), no gene assigned.
- NADH [cytosol] + 3 H+ [cytosol] + Menaquinone 7 [cytosol] => NAD [cytosol] + mql7 [cytosol] + 2 H+ [extracellularC]. NADH dehydrogenase (Menaquinone 7 & 2 protons), no gene assigned.
- 2-Demethylmenaquinone 8 [boundary] <=> 2-Demethylmenaquinone 8 [cytosol]. t_2-Demethylmenaquinone 8, no gene assigned.
- NADH [cytosol] + 2-Demethylmenaquinone 8 [cytosol] + H+ [extracellularC] => NAD [cytosol] + 2-Demethylmenaquinol 8 [cytosol]. NADH dehydrogenase (demethylmenaquinone-8 & 3 protons) (periplasm) (EC 1.6.5.3), no gene assigned.
- NADH [cytosol] + 3.8 H+ [cytosol] + 2-Demethylmenaquinone 8 [cytosol] => NAD [cytosol] + 2-Demethylmenaquinol 8 [cytosol] + 2.8 H+ [extracellularC]. NADH dehydrogenase (demethylmenaquinone-8 & 2.8 protons) (EC 1.6.5.3), no gene assigned.
- Menaquinone 8 [boundary] <=> Menaquinone 8 [cytosol]. t_Menaquinone 8, no gene assigned.
- NADH [cytosol] + 4 H+ [cytosol] + Menaquinone 8 [cytosol] => NAD [cytosol] + Menaquinol 8 [cytosol] + 3 H+ [extracellularC]. NADH dehydrogenase (menaquinone-8 & 3 protons) (periplasm) (EC 1.6.5.3), no gene assigned.
- NADH [cytosol] + 3 H+ [cytosol] + Menaquinone 8 [cytosol] => NAD [cytosol] + Menaquinol 8 [cytosol] + 2 H+ [extracellularC]. NADH dehydrogenase (menaquinone-8 & 2 protons) (EC 1.6.5.3), no gene assigned.
- Ubiquinone-8 [boundary] <=> Ubiquinone-8 [cytosol]. t_Ubiquinone-8, no gene assigned.
- 2-Oxobutyrate [boundary] <=> 2-Oxobutyrate [cytosol]. t_2-Oxobutyrate, no gene assigned.
- 3MOP [boundary] <=> 3MOP [cytosol]. t_3MOP, no gene assigned.
- ABEE [boundary] <=> ABEE [cytosol]. t_ABEE, no gene assigned.
- Neu5Ac [boundary] <=> Neu5Ac [cytosol]. t_Neu5Ac, no gene assigned.
- Glycerol-3-phosphate [boundary] <=> Glycerol-3-phosphate [cytosol]. t_Glycerol-3-phosphate, no gene assigned.
- H+ [boundary] <=> H+ [cytosol]. t_H+, no gene assigned.
- indol [boundary] <=> indol [cytosol]. t_indol, no gene assigned.
- Nicotinamide ribonucleotide [boundary] <=> Nicotinamide ribonucleotide [cytosol]. t_Nicotinamide ribonucleotide, no gene assigned.
- PAN [boundary] <=> PAN [cytosol]. t_PAN, no gene assigned.
- Pyridoxal phosphate [boundary] <=> Pyridoxal phosphate [cytosol]. t_Pyridoxal phosphate, no gene assigned.
- Zn2+ [boundary] <=> Zn2+ [cytosol]. t_Zn2+, no gene assigned.
- 1,2-Diacyl-sn-glycerol dioctadecanoyl [boundary] <=> 1,2-Diacyl-sn-glycerol dioctadecanoyl [cytosol]. t_1,2-Diacyl-sn-glycerol dioctadecanoyl, no gene assigned.
- meso-2,6-Diaminopimelate [boundary] <=> meso-2,6-Diaminopimelate [cytosol]. t_meso-2,6-Diaminopimelate, no gene assigned.
- L-Serine [boundary] <=> L-Serine [cytosol]. t_L-Serine, no gene assigned.
- D-Fructose [boundary] <=> D-Fructose [cytosol]. t_D-Fructose, no gene assigned.
- D-Mannose [boundary] <=> D-Mannose [cytosol]. t_D-Mannose, no gene assigned.
- L-Rhamnose [boundary] <=> L-Rhamnose [cytosol]. t_L-Rhamnose, no gene assigned.
- beta D-Galactose [boundary] <=> beta D-Galactose [cytosol]. t_beta D-Galactose, no gene assigned.
- L-Fucose [boundary] <=> L-Fucose [cytosol]. t_L-Fucose, no gene assigned.
- Arabinan [boundary] <=> Arabinan [cytosol]. t_Arabinan, no gene assigned.
- Starch [boundary] <=> Starch [cytosol]. t_Starch, no gene assigned.
- octanoate [boundary] <=> octanoate [cytosol]. t_octanoate, no gene assigned.
- Melibiose [boundary] <=> Melibiose [cytosol]. t_Melibiose, no gene assigned.
- Amylose [boundary] <=> Amylose [cytosol]. t_Amylose, no gene assigned.
- Melitose [boundary] <=> Melitose [cytosol]. t_Raffinose_Melitose, no gene assigned.
- Isovaleric acid [boundary] <=> Isovaleric acid [cytosol]. t_Isovaleric_acid, no gene assigned.
- H2O2 [boundary] <=> H2O2 [cytosol]. t_H2O2, no gene assigned.
- NO [boundary] <=> NO [cytosol]. t_Nitric_oxide, no gene assigned.
- NADH [cytosol] + 4 H+ [cytosol] + Ubiquinone-8 [cytosol] => NAD [cytosol] + Ubiquinol-8 [cytosol] + 3 H+ [extracellularC]. NADH dehydrogenase (ubiquinone-8 & 3 protons) (periplasm) (EC 1.6.5.3), no gene assigned.
- QH2 [cytosol] => Q [cytosol] + 2 H+ [extracellularC]. NADH:ubiquinone oxidoreductase (EC 1.6.5.3, 1.6.99.3), no gene assigned.
- NADH [cytosol] + 5 H+ [cytosol] + Ubiquinone-8 [cytosol] => NAD [cytosol] + Ubiquinol-8 [cytosol] + 4 H+ [extracellularC]. NADH dehydrogenase (ubiquinone-8 & 4 protons) (EC 1.6.5.3), no gene assigned.
- NADH [cytosol] + 5 H+ [cytosol] + methylmenaquinone 7 [cytosol] => NAD [cytosol] + methymenaquinol 7 [cytosol] + 4 H+ [extracellularC]. NADH dehydrogenase (methylmenaquinone-7 & 4 protons) (EC 1.6.5.3), no gene assigned.
- NADH [cytosol] + 4.5 H+ [cytosol] + Ubiquinone-8 [cytosol] => NAD [cytosol] + Ubiquinol-8 [cytosol] + 3.5 H+ [extracellularC]. NADH dehydrogenase (ubiquinone-8 & 3.5 protons) (EC 1.6.5.3), no gene assigned.
- Sulfite [boundary] <=> Sulfite [cytosol]. t_Sulfite, no gene assigned.

Subsystem: Transport